Organism: Acetatifactor muris. Proteins placed by automatic annotation (unreviewed entries).

Sub-pathway: S-adenosyl-L-methionine from L-methionine
Step 1 of 1: methionine adenosyltransferase (EC 2.5.1.6). Genes: metK (AMURIS_03568, A0A2K4ZK25)
  L-methionine + ATP + H2O = S-adenosyl-L-methionine + phosphate + diphosphate [RHEA:21080]

Pathway: S-adenosyl-L-methionine biosynthesis (amino-acid biosynthesis) in Acetatifactor muris.
